L-cysteine biosynthesis in Spirosoma agri

Class: Amino-acid biosynthesis. Proteins placed by automatic annotation (unreviewed entries).

Sub-pathway: L-cysteine from L-homocysteine and L-serine
Step 1 of 2: cystathionine beta-synthase (EC 4.2.1.22). Genes: GK091_18585 (A0A6M0IKV7)
  L-homocysteine + L-serine = L,L-cystathionine + H2O [RHEA:10112]

Sub-pathway: L-cysteine from L-serine
Step 2 of 2: cysteine synthase (EC 2.5.1.47). Genes: cysM (GK091_17795, A0A6M0IKB1)
  O-acetyl-L-serine + hydrogen sulfide = L-cysteine + acetate [RHEA:14829]
